Styrene degradation in Legionella sainthelensi
Subsystem of 28087.13 (emmamglass/ProbioticsAndWomensHealth), a genome-scale metabolic model of Legionella sainthelensi. It holds 4 reactions and 8 genes.
The model file names no subsystems; reactions are grouped by the subsystem or pathway that their identifiers have in BiGG, VMH, KEGG or MetaCyc, so a group may be only a fragment of its pathway.
Identifiers like bbar:RHAL1_02254 are KEGG genes, often of other species, which seem to stand in for this genome's matching genes.

1. Nitrile hydratase, EC 4.2.1.84
   Vinyl cyanide + H2O ⇌ Acrylamide  (cytosol)
   Genes: bbar:RHAL1_02254 or shy:SHJG_0832 or ptp:RCA23_c18230

2. Acrylamidase, EC 3.5.1.4
   Acrylamide + H2O → Acrylate + NH3  (cytosol)
   Genes: vei:Veis_0353 or lsh:CAB17_13775 or lsh:CAB17_13755 or lsh:CAB17_12500

3. NIT2 (NITRILASE 2), EC 3.5.5.1
   NH3 + PACT → 2 H2O + H+ + Benzyl cyanide  (cytosol)
   Genes: dar:Daro_3329

4. 2-phenylacetamide hydro-lyase (nitrile-forming), EC 4.2.1.84
   Benzyl cyanide + H2O ⇌ 2-Phenylacetamide  (cytosol)
   Genes: bbar:RHAL1_02254 or shy:SHJG_0832 or ptp:RCA23_c18230

Genes: vei:Veis_0353, lsh:CAB17_13775, lsh:CAB17_13755, lsh:CAB17_12500, bbar:RHAL1_02254, shy:SHJG_0832, ptp:RCA23_c18230, dar:Daro_3329